Transport in Lysinibacillus odysseyi 34hs 1 NBRC 100172
Subsystem of EMBL GEMs Lysinibacillus odysseyi 34hs 1 NBRC 100172, a genome-scale metabolic model of Lysinibacillus odysseyi 34hs 1 NBRC 100172. It holds 82 reactions and 96 genes.
The model file names no subsystems; reactions are grouped by the subsystem or pathway that their identifiers have in BiGG, VMH, KEGG or MetaCyc, so a group may be only a fragment of its pathway.

1. 2 Phosphoglycolate transport inout via proton symport
   H+ [extracellular space] + 2-Phosphoglycolate [extracellular space] <=> 2-Phosphoglycolate [cytosol] + H+ [cytosol]

2. 3  AMP transport inout via proton symport
   3'-AMP [extracellular space] + H+ [extracellular space] <=> H+ [cytosol] + 3'-AMP [cytosol]

3. 3  CMP transport in via proton symport
   3'-cmp [extracellular space] + H+ [extracellular space] <=> H+ [cytosol] + 3'-cmp [cytosol]

4. Guanosine 3  phsophate transport inout via proton symport
   3'-GMP [extracellular space] + H+ [extracellular space] <=> H+ [cytosol] + 3'-GMP [cytosol]

5. 3  UMP transport in via proton symport
   3'-UMP [extracellular space] + H+ [extracellular space] <=> H+ [cytosol] + 3'-UMP [cytosol]

6. L arabinitol transport via passive diffusion
   L Arabinitol [extracellular space] <=> L Arabinitol [cytosol]

7. L-alanine transport via ABC system
   ATP [cytosol] + H2O [cytosol] + L-Alanine [extracellular space] => ADP [cytosol] + L-Alanine [cytosol] + H+ [cytosol] + Phosphate [cytosol]
   Genes: WP_036152047.1 and WP_036152050.1 and WP_036152052.1 and WP_036152054.1 and WP_036152056.1

8. L aspartate reversible transport via proton symport
   L-Aspartate [extracellular space] + H+ [extracellular space] <=> L-Aspartate [cytosol] + H+ [cytosol]
   Genes: WP_036150675.1

9. Calcium efflux  via ABC system, EC 3.6.3, 3.6.3.8
   ATP [cytosol] + Calcium [cytosol] + H2O [cytosol] => ADP [cytosol] + H+ [cytosol] + Phosphate [cytosol] + Calcium [extracellular space]
   Genes: WP_036155091.1

10. Cadmium transport out via ABC system, EC 3.6.3.46
   ATP [cytosol] + Cadmium [cytosol] + H2O [cytosol] => ADP [cytosol] + H+ [cytosol] + Phosphate [cytosol] + Cadmium [extracellular space]
   Genes: WP_036151842.1

11. Cadminum transport out via antiport
   Cadmium [cytosol] + H+ [extracellular space] + Potassium [extracellular space] => H+ [cytosol] + Potassium [cytosol] + Cadmium [extracellular space]
   Genes: WP_036153744.1

12. Citrate transport in via Ni complex
   Citrate [extracellular space] + H+ [extracellular space] + Nickel [extracellular space] => Citrate [cytosol] + H+ [cytosol] + Nickel [cytosol]

13. Cobalt transport via ABC system
   ATP [cytosol] + H2O [cytosol] + Co2+ [extracellular space] => ADP [cytosol] + Co2+ [cytosol] + H+ [cytosol] + Phosphate [cytosol]
   Genes: WP_036151901.1 and WP_036151903.1 and WP_036151906.1

14. Chromate transport out via proton antiport
   H+ [extracellular space] + Chromate [cytosol] => H+ [cytosol] + Chromate [extracellular space]
   Genes: WP_036151594.1 or WP_036151596.1

15. Copper export via ATPase, EC 3.6.3.4
   ATP [cytosol] + Cu2+ [cytosol] + H2O [cytosol] => ADP [cytosol] + H+ [cytosol] + Phosphate [cytosol] + Cu2+ [extracellular space]
   Genes: WP_036153986.1 or WP_052124841.1

16. Cytidine transport in via proton symport
   Cytidine [extracellular space] + H+ [extracellular space] => Cytidine [cytosol] + H+ [cytosol]
   Genes: WP_036152114.1 or WP_036156689.1

17. Diacetyl transport out via proton antiport
   H+ [extracellular space] + Diacetyl [cytosol] => H+ [cytosol] + Diacetyl [extracellular space]

18. D-alanine transport via proton symport
   D-Alanine [extracellular space] + H+ [extracellular space] <=> D-Alanine [cytosol] + H+ [cytosol]
   Genes: WP_036151037.1 or WP_036154305.1 or WP_036154579.1

19. Dipeptide transport via ABC system  cgly
   ATP [cytosol] + H2O [cytosol] + Cys-Gly [extracellular space] => ADP [cytosol] + Cys-Gly [cytosol] + H+ [cytosol] + Phosphate [cytosol]
   Genes: WP_036151646.1 and WP_036151649.1 and WP_036151651.1 and WP_036151654.1

20. D-serine transport via proton symport
   H+ [extracellular space] + D-Serine [extracellular space] <=> H+ [cytosol] + D-Serine [cytosol]
   Genes: WP_036154579.1

21. Iron (II) transport via ABC system
   ATP [cytosol] + H2O [cytosol] + Fe2+ [extracellular space] => ADP [cytosol] + Fe2+ [cytosol] + H+ [cytosol] + Phosphate [cytosol]
   Genes: WP_036152164.1 or WP_036156594.1 or (WP_036153406.1 and WP_036153410.1 and WP_052124785.1)

22. Fumarate reversible transport via symport
   Fumarate [extracellular space] + H+ [extracellular space] <=> Fumarate [cytosol] + H+ [cytosol]
   Genes: WP_036154823.1 or WP_036156678.1

23. D galactose transport in via proton symport
   D-Galactose [extracellular space] + H+ [extracellular space] => D-Galactose [cytosol] + H+ [cytosol]

24. Galactitol transport via PEP:Pyr PTS
   Phosphoenolpyruvate [cytosol] + Galactitol [extracellular space] => Galactitol 1-phosphate [cytosol] + Pyruvate [cytosol]

25. D-galacturonate transport via proton symport, reversible
   D-Galacturonate [extracellular space] + H+ [extracellular space] <=> D-Galacturonate [cytosol] + H+ [cytosol]
   Genes: WP_036159218.1

26. D-gluconate transport via proton symport, reversible
   D-Gluconate [extracellular space] + H+ [extracellular space] <=> D-Gluconate [cytosol] + H+ [cytosol]
   Genes: WP_036154351.1

27. D-glucuronate transport via proton symport, reversible
   D-Glucuronate [extracellular space] + H+ [extracellular space] <=> D-Glucuronate [cytosol] + H+ [cytosol]
   Genes: WP_036159218.1

28. L-glutamine transport via ABC system, EC 3.6.3.21
   ATP [cytosol] + H2O [cytosol] + L-Glutamine [extracellular space] => ADP [cytosol] + L-Glutamine [cytosol] + H+ [cytosol] + Phosphate [cytosol]
   Genes: (WP_036152110.1 and WP_036154231.1 and WP_036154233.1) or (WP_036157326.1 and WP_036157332.1 and WP_052124730.1)

29. L-glutamate transport via ABC system, EC 3.6.3.21
   ATP [cytosol] + H2O [cytosol] + L-Glutamate [extracellular space] => ADP [cytosol] + L-Glutamate [cytosol] + H+ [cytosol] + Phosphate [cytosol]
   Genes: WP_036152110.1 and WP_036157328.1

30. L glutamate transport via proton symport  reversible
   L-Glutamate [extracellular space] + H+ [extracellular space] <=> L-Glutamate [cytosol] + H+ [cytosol]
   Genes: WP_036150675.1 or WP_036155281.1

31. Na+/glutamate symport
   L-Glutamate [extracellular space] + Sodium [extracellular space] => L-Glutamate [cytosol] + Sodium [cytosol]
   Genes: WP_036150675.1 or WP_036157146.1

32. Glycine betaine transport via ABC system
   ATP [cytosol] + H2O [cytosol] + Glycine betaine [extracellular space] => ADP [cytosol] + Glycine betaine [cytosol] + H+ [cytosol] + Phosphate [cytosol]
   Genes: (WP_036153637.1 and WP_036156670.1 and WP_036156673.1) or (WP_036156668.1 and WP_036156670.1 and WP_036156673.1)

33. Glycine betaine transport via proton symport, reversible
   Glycine betaine [extracellular space] + H+ [extracellular space] <=> Glycine betaine [cytosol] + H+ [cytosol]
   Genes: WP_036158998.1

34. Sn-Glycerol 3-phosphate transport via ABC system, EC 3.6.3.20
   ATP [cytosol] + H2O [cytosol] + Glycerol 3-phosphate [extracellular space] => ADP [cytosol] + Glycerol 3-phosphate [cytosol] + H+ [cytosol] + Phosphate [cytosol]
   Genes: WP_036157656.1 and WP_052124934.1 and WP_081978029.1

35. Glycerol transport via uniport (facilitated diffusion)
   Glycerol [extracellular space] => Glycerol [cytosol]
   Genes: WP_036158158.1

36. Hexadecanoate transport via proton symport
   H+ [periplasm] + Hexadecanoate (n-C16:0) [periplasm] => H+ [cytosol] + Hexadecanoate (n-C16:0) [cytosol]
   Genes: WP_036152780.1

37. Hexanesulfonate transport via ABC system
   ATP [cytosol] + H2O [cytosol] + Hexanesulfonate [extracellular space] => ADP [cytosol] + H+ [cytosol] + Phosphate [cytosol] + Hexanesulfonate [cytosol]

38. Ydroxyphenylacetate transport in via proton symporter
   H+ [extracellular space] + 4-Hydroxyphenylacetate [extracellular space] <=> H+ [cytosol] + 4-Hydroxyphenylacetate [cytosol]
   Genes: WP_036155200.1

39. L-isoleucine transport via ABC system
   ATP [cytosol] + H2O [cytosol] + L-Isoleucine [extracellular space] => ADP [cytosol] + H+ [cytosol] + L-Isoleucine [cytosol] + Phosphate [cytosol]
   Genes: WP_036152047.1 and WP_036152050.1 and WP_036152052.1 and WP_036152054.1 and WP_036152056.1

40. L isoleucine reversible transport via proton symport
   H+ [extracellular space] + L-Isoleucine [extracellular space] <=> H+ [cytosol] + L-Isoleucine [cytosol]
   Genes: WP_036154992.1 or WP_036155604.1

41. Inositol transport in via proton symport
   H+ [extracellular space] + Myo-Inositol [extracellular space] <=> H+ [cytosol] + Myo-Inositol [cytosol]

42. L-leucine transport via ABC system
   ATP [cytosol] + H2O [cytosol] + L-Leucine [extracellular space] => ADP [cytosol] + H+ [cytosol] + L-Leucine [cytosol] + Phosphate [cytosol]
   Genes: WP_036152047.1 and WP_036152050.1 and WP_036152052.1 and WP_036152054.1 and WP_036152056.1

43. L leucine reversible transport via proton symport
   H+ [extracellular space] + L-Leucine [extracellular space] <=> H+ [cytosol] + L-Leucine [cytosol]
   Genes: WP_036154992.1 or WP_036155604.1

44. L lysine transport out via proton antiport reversible
   L-Lysine [cytosol] + H+ [extracellular space] => H+ [cytosol] + L-Lysine [extracellular space]
   Genes: WP_036155180.1 or WP_036159180.1

45. D malate transport in via proton symport
   H+ [extracellular space] + D-Malate [extracellular space] => H+ [cytosol] + D-Malate [cytosol]

46. Malate HNa lactate antiporter
   L-Lactate [cytosol] + Sodium [cytosol] + 2 H+ [extracellular space] + L-Malate [extracellular space] => 2 H+ [cytosol] + L-Malate [cytosol] + L-Lactate [extracellular space] + Sodium [extracellular space]
   Genes: WP_036155070.1

47. L malate reversible transport via proton symport
   H+ [extracellular space] + L-Malate [extracellular space] <=> H+ [cytosol] + L-Malate [cytosol]
   Genes: WP_036154823.1 or WP_036156678.1

48. MALTHPabc
   ATP [cytosol] + H2O [cytosol] + Maltoheptaose [extracellular space] => ADP [cytosol] + H+ [cytosol] + Maltoheptaose [cytosol] + Phosphate [cytosol]

49. Maltotriose transport via ABC system, EC 3.6.3
   ATP [cytosol] + H2O [cytosol] + Maltotriose [extracellular space] => ADP [cytosol] + H+ [cytosol] + Maltotriose [cytosol] + Phosphate [cytosol]

50. L-methionine transport via ABC system
   ATP [cytosol] + H2O [cytosol] + L-Methionine [extracellular space] => ADP [cytosol] + H+ [cytosol] + L-Methionine [cytosol] + Phosphate [cytosol]
   Genes: (WP_036153240.1 and WP_036153242.1 and WP_036153245.1) or (WP_036156973.1 and WP_036156975.1 and WP_036156978.1)

51. L methionine S oxide transport via ABC system
   ATP [cytosol] + H2O [cytosol] + L Methionine S oxide [extracellular space] => ADP [cytosol] + H+ [cytosol] + Phosphate [cytosol] + L Methionine S oxide [cytosol]
   Genes: WP_036156973.1 and WP_036156975.1 and WP_036156978.1

52. L methionine R oxide transport via ABC system
   ATP [cytosol] + H2O [cytosol] + L methionine R oxide [extracellular space] => ADP [cytosol] + H+ [cytosol] + Phosphate [cytosol] + L methionine R oxide [cytosol]
   Genes: WP_036156973.1 and WP_036156975.1 and WP_036156978.1

53. Magnesium transport in/out via permease (no H+)
   Magnesium [extracellular space] => Magnesium [cytosol]
   Genes: WP_036155760.1 or WP_052124864.1

54. Manganese transport via ABC system, EC 3.6.3.35
   ATP [cytosol] + H2O [cytosol] + Mn2+ [extracellular space] => ADP [cytosol] + H+ [cytosol] + Mn2+ [cytosol] + Phosphate [cytosol]
   Genes: WP_036151017.1 or (WP_036157894.1 and WP_036157898.1)

55. Manganese transport in via proton symport
   H+ [extracellular space] + Mn2+ [extracellular space] => H+ [cytosol] + Mn2+ [cytosol]
   Genes: WP_036153942.1 or WP_052124981.1

56. Sodium proton antiporter (H:NA is 2)
   Sodium [cytosol] + 2 H+ [extracellular space] => 2 H+ [cytosol] + Sodium [extracellular space]
   Genes: WP_036151966.1

57. Ammonia ireversible transport (periplasm)
   H+ [periplasm] + Ammonium [periplasm] => H+ [cytosol] + Ammonium [cytosol]
   Genes: WP_036156487.1

58. Octadecanoate transport via proton symport
   H+ [extracellular space] + Octadecanoate (n-C18:0) [extracellular space] => H+ [cytosol] + Octadecanoate (n-C18:0) [cytosol]

59. Pdima translocase
   Phthiocerol dimycocerosate A (Mtb) [cytosol] => Phthiocerol dimycocerosate A (Mtb) [extracellular space]

60. Phosphate transport via ABC system, EC 3.6.3.27
   ATP [cytosol] + H2O [cytosol] + Phosphate [extracellular space] => ADP [cytosol] + H+ [cytosol] + 2 Phosphate [cytosol]
   Genes: WP_036151341.1 or (WP_036157990.1 and WP_036157992.1 and WP_036157996.1 and WP_036158000.1)

61. L-proline transport via ABC system
   ATP [cytosol] + H2O [cytosol] + L-Proline [extracellular space] => ADP [cytosol] + H+ [cytosol] + Phosphate [cytosol] + L-Proline [cytosol]
   Genes: WP_036156668.1 and WP_036156670.1 and WP_036156673.1

62. O Phospho L serine transport in via proton symport
   H+ [extracellular space] + O-Phospho-L-serine [extracellular space] <=> H+ [cytosol] + O-Phospho-L-serine [cytosol]

63. Riboflavin transport in via proton symport
   H+ [extracellular space] + Riboflavin [extracellular space] => H+ [cytosol] + Riboflavin [cytosol]
   Genes: WP_036154294.1

64. L serine reversible transport via proton symport
   H+ [extracellular space] + L-Serine [extracellular space] <=> H+ [cytosol] + L-Serine [cytosol]
   Genes: WP_036154579.1

65. Sulfate transport in via proton symport
   H+ [extracellular space] + Sulfate [extracellular space] => H+ [cytosol] + Sulfate [cytosol]
   Genes: WP_036154257.1 or WP_036156002.1 or WP_036159015.1

66. Spermidine transport via ABC system, EC 3.6.3.31
   ATP [cytosol] + H2O [cytosol] + Spermidine [extracellular space] => ADP [cytosol] + H+ [cytosol] + Phosphate [cytosol] + Spermidine [cytosol]
   Genes: WP_036155869.1 and WP_036155872.1 and WP_036155873.1 and WP_036155875.1

67. Sulfur diffusion
   Sulfur [extracellular space] <=> Sulfur [cytosol]
   Genes: none (spontaneous)

68. Tartrate/succinate antiporter
   Succinate [cytosol] + L-tartrate [extracellular space] <=> L-tartrate [cytosol] + Succinate [extracellular space]

69. Thymidine transport in via proton symport
   H+ [extracellular space] + Thymidine [extracellular space] => H+ [cytosol] + Thymidine [cytosol]
   Genes: WP_036152114.1 or WP_036156689.1

70. L threonine reversible transport via proton symport
   H+ [extracellular space] + L-Threonine [extracellular space] <=> H+ [cytosol] + L-Threonine [cytosol]
   Genes: WP_036153386.1

71. L tryptophan reversible transport via proton symport
   H+ [extracellular space] + L-Tryptophan [extracellular space] <=> H+ [cytosol] + L-Tryptophan [cytosol]
   Genes: WP_036157459.1

72. Uracil transport in via proton symport
   H+ [extracellular space] + Uracil [extracellular space] => H+ [cytosol] + Uracil [cytosol]
   Genes: WP_036151228.1 or WP_036156383.1

73. Urate permease
   H+ [extracellular space] + Urate [extracellular space] <=> H+ [cytosol] + Urate [cytosol]
   Genes: WP_036150432.1

74. L-valine transport via ABC system
   ATP [cytosol] + H2O [cytosol] + L-Valine [extracellular space] => ADP [cytosol] + H+ [cytosol] + Phosphate [cytosol] + L-Valine [cytosol]
   Genes: WP_036152047.1 and WP_036152050.1 and WP_036152052.1 and WP_036152054.1 and WP_036152056.1

75. L valine reversible transport via proton symport
   H+ [extracellular space] + L-Valine [extracellular space] <=> H+ [cytosol] + L-Valine [cytosol]
   Genes: WP_036154992.1 or WP_036155604.1

76. Xanthine transport in via proton symport
   H+ [extracellular space] + Xanthine [extracellular space] => H+ [cytosol] + Xanthine [cytosol]
   Genes: WP_036150432.1

77. Butanediol transport inout via proton symport
   H+ [extracellular space] + R R 2 3 Butanediol [extracellular space] => H+ [cytosol] + R R 2 3 Butanediol [cytosol]

78. R R  butanediol transport
   R R 2 3 Butanediol [cytosol] <=> R R 2 3 Butanediol [extracellular space]

79. D-ribose transport via ABC system, EC 3.6.3.17
   ATP [cytosol] + H2O [cytosol] + D-Ribose [extracellular space] => ADP [cytosol] + H+ [cytosol] + Phosphate [cytosol] + D-Ribose [cytosol]
   Genes: WP_036154636.1 and WP_036154638.1 and WP_036154640.1 and WP_036154641.1

80. D ribose transport out via ABC system
   ATP [cytosol] + H2O [cytosol] + D-Ribose [cytosol] => ADP [cytosol] + H+ [cytosol] + Phosphate [cytosol] + D-Ribose [extracellular space]
   Genes: WP_036154636.1 and WP_036154638.1 and WP_036154640.1 and WP_036154641.1

81. Zinc transport out via antiport
   Zinc [cytosol] + H+ [extracellular space] + Potassium [extracellular space] => H+ [cytosol] + Potassium [cytosol] + Zinc [extracellular space]
   Genes: WP_036153744.1

82. Zinc transport via ABC system, EC 3.6.3.5
   ATP [cytosol] + H2O [cytosol] + Zinc [extracellular space] => ADP [cytosol] + H+ [cytosol] + Phosphate [cytosol] + Zinc [cytosol]
   Genes: WP_036151017.1 or (WP_036157894.1 and WP_036157898.1)